EMBL GEMs Polynucleobacter necessarius STIR1: Cysteine Metabolism
Organism: Polynucleobacter necessarius STIR1
9 reactions and 10 genes.
The model file names no subsystems; reactions are grouped by the subsystem or pathway that their identifiers have in BiGG, VMH, KEGG or MetaCyc, so a group may be only a fragment of its pathway.

1. Alanyl aminopeptidase (cys-gly), EC 3.4.13.18
   Cys-Gly + H2O → L-Cysteine + Glycine  (cytosol)
   Genes: WP_012357503.1 or WP_012358098.1 or WP_012358132.1

2. Cysteine desulfurase
   L-Cysteine → L-Alanine + Sulfur  (cytosol)
   Genes: WP_012357503.1

3. Sulfate adenyltransferase, EC 2.7.7.4
   ATP + GTP + H2O + Sulfate → Adenosine 5'-phosphosulfate + GDP + Phosphate + Diphosphate  (cytosol)
   Genes: WP_012357132.1

4. Adenylyl-sulfate kinase, EC 2.7.1.25
   Adenosine 5'-phosphosulfate + ATP → ADP + H+ + 3'-Phosphoadenylyl sulfate  (cytosol)
   Genes: WP_012357584.1

5. Phosphoadenylyl-sulfate reductase (thioredoxin), EC 1.8.4.8
   3'-Phosphoadenylyl sulfate + Reduced thioredoxin → 2 H+ + Adenosine 3',5'-bisphosphate + Sulfite + Oxidized thioredoxin  (cytosol)
   Genes: WP_012357651.1 or WP_081429580.1

6. 3',5'-bisphosphate nucleotidase, EC 3.1.3.7
   H2O + Adenosine 3',5'-bisphosphate → AMP + Phosphate  (cytosol)

7. Phosphoadenylyl-sulfate reductase (glutaredoxin), EC 1.8.4.8
   Glutaredoxin (reduced) + 3'-Phosphoadenylyl sulfate → Glutaredoxin (oxidized) + 2 H+ + Adenosine 3',5'-bisphosphate + Sulfite  (cytosol)
   Genes: WP_012357222.1 or WP_012358483.1

8. Serine O-acetyltransferase, EC 2.3.1.30
   Acetyl-CoA + L-Serine ⇌ O-Acetyl-L-serine + CoA  (cytosol)

9. Cysteine synthase, EC 2.5.1.65
   O-Acetyl-L-serine + Hydrogen sulfide → Acetate + L-Cysteine + H+  (cytosol)
   Genes: WP_012357517.1

Genes: WP_012357584.1, WP_012357503.1, WP_012358098.1, WP_012358132.1, WP_012357517.1, WP_012357651.1, WP_081429580.1, WP_012357222.1, WP_012358483.1, WP_012357132.1